Pathway: Virion - Ebolavirus, Lyssavirus and Morbillivirus - Paramacrobiotus metropolitanus
KEGG pathway pmeo03265
Organism: Paramacrobiotus metropolitanus (Eukaryotes > Animals > other Ecdysozoa > Tardigrades)
Genes are placed on KEGG's reference pathway by orthology. The organism may not use every step.
Only part of this genome's gene assignments is listed here.
Class: Genetic Information Processing > Information processing in viruses

## Genes
- 129584533: nicotinic acetylcholine receptor alpha-1 [K04803]
- 129583196: neural cell adhesion molecule [K06491]
